Glycine cleavage in Hydrogenobaculum sp. 3684

Genome GCF_000213785.1 (Aquificota); 2 of 5 orthologous groups present.

- GcvH, Glycine cleavage system protein H (lipoate-binding) (COG0509): HYD3684_RS05350 (WP_015419657.1, 148 aa), HYD3684_RS05365 (WP_015419660.1, 158 aa), HYD3684_RS06795 (WP_015419925.1, 177 aa)
- Lpd, Dihydrolipoyl dehydrogenase (COG1249; EC 1.8.1.4): HYD3684_RS01665 (WP_015418956.1, 453 aa), HYD3684_RS06175 (WP_015419815.1, 453 aa)
Not found in this genome: GcvP1 (COG0403), GcvP2 (COG1003), GcvT (COG0404)
